Peptidoglycan biosynthesis in Jeotgalibaca porci

Class: Cell wall biogenesis. Proteins placed by automatic annotation (unreviewed entries).

Member: D-alanine--D-alanine ligase (EC 6.3.2.4). Genes: ddl (G7058_07015, A0A6G7WHQ0)
  2 D-alanine + ATP = D-alanyl-D-alanine + ADP + phosphate + H(+) [RHEA:11224]
Member: UDP-N-acetylmuramate dehydrogenase (EC 1.3.1.98). Genes: murB (G7058_09940, A0A6G7WKG5)
  UDP-N-acetyl-alpha-D-muramate + NADP(+) = UDP-N-acetyl-3-O-(1-carboxyvinyl)-alpha-D-glucosamine + NADPH + H(+) [RHEA:12248]
Member: glutamate racemase (EC 5.1.1.3). Genes: racE (G7058_11340, A0A6G7WJZ8)
  L-glutamate = D-glutamate [RHEA:12813]
Member: UDP-N-acetylmuramoyl-L-alanine--D-glutamate ligase (EC 6.3.2.9). Genes: murD (G7058_02760, A0A6G7WFN8)
  UDP-N-acetyl-alpha-D-muramoyl-L-alanine + D-glutamate + ATP = UDP-N-acetyl-alpha-D-muramoyl-L-alanyl-D-glutamate + ADP + phosphate + H(+) [RHEA:16429]
Member: UDP-N-acetylglucosamine 1-carboxyvinyltransferase (EC 2.5.1.7). Genes: murA (G7058_01860, A0A6G7WF79), murA (G7058_06980, A0A6G7WHV2)
  phosphoenolpyruvate + UDP-N-acetyl-alpha-D-glucosamine = UDP-N-acetyl-3-O-(1-carboxyvinyl)-alpha-D-glucosamine + phosphate [RHEA:18681]
Member: phospho-N-acetylmuramoyl-pentapeptide-transferase (EC 2.7.8.13). Genes: mraY (G7058_02765, A0A6G7WFR4)
  UDP-N-acetyl-alpha-D-muramoyl-L-alanyl-gamma-D-glutamyl-L-lysyl-D-alanyl-D-alanine + di-trans,octa-cis-undecaprenyl phosphate = Mur2Ac(oyl-L-Ala-gamma-D-Glu-L-Lys-D-Ala-D-Ala)-di-trans,octa-cis-undecaprenyl diphosphate + UMP [RHEA:21920]
Member: undecaprenyldiphospho-muramoylpentapeptide beta-N-acetylglucosaminyltransferase (EC 2.4.1.227). Genes: murG (G7058_02755, A0A6G7WFS8)
  Mur2Ac(oyl-L-Ala-gamma-D-Glu-L-Lys-D-Ala-D-Ala)-di-trans,octa-cis-undecaprenyl diphosphate + UDP-N-acetyl-alpha-D-glucosamine = beta-D-GlcNAc-(1->4)-Mur2Ac(oyl-L-Ala-gamma-D-Glu-L-Lys-D-Ala-D-Ala)-di-trans,octa-cis-undecaprenyl diphosphate + UDP + H(+) [RHEA:23192]
Member: UDP-N-acetylmuramate--L-alanine ligase (EC 6.3.2.8). Genes: murC (G7058_03090, A0A6G7WFR3)
  UDP-N-acetyl-alpha-D-muramate + L-alanine + ATP = UDP-N-acetyl-alpha-D-muramoyl-L-alanine + ADP + phosphate + H(+) [RHEA:23372]
Member: UDP-N-acetylmuramoyl-tripeptide--D-alanyl-D-alanine ligase (EC 6.3.2.10). Genes: murF (G7058_07020, A0A6G7WHP1)
  D-alanyl-D-alanine + UDP-N-acetyl-alpha-D-muramoyl-L-alanyl-gamma-D-glutamyl-meso-2,6-diaminopimelate + ATP = UDP-N-acetyl-alpha-D-muramoyl-L-alanyl-gamma-D-glutamyl-meso-2,6-diaminopimeloyl-D-alanyl-D-alanine + ADP + phosphate + H(+) [RHEA:28374]
  UDP-N-acetyl-alpha-D-muramoyl-L-alanyl-gamma-D-glutamyl-L-lysine + D-alanyl-D-alanine + ATP = UDP-N-acetyl-alpha-D-muramoyl-L-alanyl-gamma-D-glutamyl-L-lysyl-D-alanyl-D-alanine + ADP + phosphate + H(+) [RHEA:16085]
Member: lipid II isoglutaminyl synthase (glutamine-hydrolyzing) (EC 6.3.5.13); glutaminase (EC 3.5.1.2). Genes: gatD (G7058_01945, A0A6G7WFG5)
  beta-D-GlcNAc-(1->4)-Mur2Ac(oyl-L-Ala-gamma-D-Glu-L-Lys-D-Ala-D-Ala)-di-trans,octa-cis-undecaprenyl diphosphate + L-glutamine + ATP + H2O = beta-D-GlcNAc-(1->4)-Mur2Ac(oyl-L-Ala-D-isoglutaminyl-L-Lys-D-Ala-D-Ala)-di-trans,octa-cis-undecaprenyl diphosphate + L-glutamate + ADP + phosphate + H(+) [RHEA:57928]
  L-glutamine + H2O = L-glutamate + NH4(+) [RHEA:15889]
Member: lipid II isoglutaminyl synthase (glutamine-hydrolyzing) (EC 6.3.5.13). Genes: murT (G7058_01940, A0A6G7WFD2)
  beta-D-GlcNAc-(1->4)-Mur2Ac(oyl-L-Ala-gamma-D-Glu-L-Lys-D-Ala-D-Ala)-di-trans,octa-cis-undecaprenyl diphosphate + L-glutamine + ATP + H2O = beta-D-GlcNAc-(1->4)-Mur2Ac(oyl-L-Ala-D-isoglutaminyl-L-Lys-D-Ala-D-Ala)-di-trans,octa-cis-undecaprenyl diphosphate + L-glutamate + ADP + phosphate + H(+) [RHEA:57928]
  beta-D-GlcNAc-(1->4)-Mur2Ac(oyl-L-Ala-gamma-D-O-P-Glu-L-Lys-D-Ala-D-Ala)-di-trans,octa-cis-undecaprenyl diphosphate + NH4(+) = beta-D-GlcNAc-(1->4)-Mur2Ac(oyl-L-Ala-D-isoglutaminyl-L-Lys-D-Ala-D-Ala)-di-trans,octa-cis-undecaprenyl diphosphate + phosphate + H(+) [RHEA:57932]
  beta-D-GlcNAc-(1->4)-Mur2Ac(oyl-L-Ala-gamma-D-Glu-L-Lys-D-Ala-D-Ala)-di-trans,octa-cis-undecaprenyl diphosphate + ATP = beta-D-GlcNAc-(1->4)-Mur2Ac(oyl-L-Ala-gamma-D-O-P-Glu-L-Lys-D-Ala-D-Ala)-di-trans,octa-cis-undecaprenyl diphosphate + ADP [RHEA:59488]
Other members. Genes: murE (G7058_04935, A0A6G7WGW9), G7058_05580 (A0A6G7WH35), G7058_07090 (A0A6G7WHY9)
